Organism: Lacipirellula parvula. Proteins placed by automatic annotation (unreviewed entries).

Member: cytochrome-c oxidase (EC 7.1.1.9). Genes: PLANPX_4502 (A0A5K7XDP7), PLANPX_5460 (A0A5K7XHD0)
  4 Fe(II)-[cytochrome c] + O2 + 8 H(+)(in) = 4 Fe(III)-[cytochrome c] + 2 H2O + 4 H(+)(out) [RHEA:11436]

Pathway: oxidative phosphorylation (energy metabolism) in Lacipirellula parvula.
